Protein lipoylation via endogenous pathway in Frankia alni ACN14a

Class: Protein modification. Proteins placed by automatic annotation (unreviewed entries).

Sub-pathway: protein N(6)-(lipoyl)lysine from octanoyl-[acyl-carrier-protein]
Step 1 of 2: lipoyl(octanoyl) transferase (EC 2.3.1.181). Genes: lipB (FRAAL5156, Q0RFE9)
  octanoyl-[ACP] + L-lysyl-[protein] = N(6)-octanoyl-L-lysyl-[protein] + holo-[ACP] + H(+) [RHEA:17665]
